Methionine Metabolism in Cnuibacter physcomitrellae XA T
Subsystem of EMBL GEMs Cnuibacter physcomitrellae XA T, a genome-scale metabolic model of Cnuibacter physcomitrellae XA T. It holds 15 reactions and 14 genes.
The model file names no subsystems; reactions are grouped by the subsystem or pathway that their identifiers have in BiGG, VMH, KEGG or MetaCyc, so a group may be only a fragment of its pathway.

1. 1 2 dihydroxy 3 keto 5 methylthiopentene dioxygenase  2 keto 4 methylthiobutyrate
   O2 + 1 2 dihydroxy 3 keto 5 methylthiopentene => Formate + 2-keto-4-methylthiobutyrate  (cytosol)

2. Homoserine O trans acetylase, EC 2.3.1.31
   Acetyl-CoA + L-Homoserine <=> CoA + O Acetyl L homoserine  (cytosol)
   Genes: WP_085019150.1 or WP_085019752.1

3. O acetylhomoserine  thiol  lyase, EC 2.5.1.49
   Hydrogen sulfide + O Acetyl L homoserine => Acetate + H+ + L-Homocysteine  (cytosol)
   Genes: WP_085019150.1 or WP_085021423.1

4. Adenosylhomocysteinase, EC 3.3.1.1
   S-Adenosyl-L-homocysteine + H2O <=> Adenosine + L-Homocysteine  (cytosol)
   Genes: WP_085020113.1 or WP_085020171.1

5. Cystathionine beta synthase, EC 4.2.1.22
   L-Homocysteine + L-Serine => L-Cystathionine + H2O  (cytosol)
   Genes: WP_085020341.1

6. Cystathionine b-lyase, EC 4.4.1.8
   L-Cystathionine + H2O => L-Homocysteine + Ammonium + Pyruvate  (cytosol)
   Genes: WP_085019751.1 or WP_085020824.1

7. Homocysteine S-methyltransferase, EC 2.1.1.10
   S-Adenosyl-L-methionine + L-Homocysteine => S-Adenosyl-L-homocysteine + H+ + L-Methionine  (cytosol)
   Genes: WP_085021260.1

8. Cytosine 5 methyltransferase, EC 2.1.1.37
   S-Adenosyl-L-methionine + Cytosine <=> S-Adenosyl-L-homocysteine + H+ + 5-Methylcytosine  (cytosol)

9. Methionine adenosyltransferase, EC 2.5.1.6
   ATP + H2O + L-Methionine => S-Adenosyl-L-methionine + Phosphate + Diphosphate  (cytosol)
   Genes: WP_085019536.1

10. Methionine oxidation (spontaneous)
   Hydrogen peroxide + L-Methionine => H2O + L-Methionine Sulfoxide  (cytosol)
   Genes: none (spontaneous)

11. L-methionine-S-oxide reductase, EC 1.8.4.14
   L-Methionine Sulfoxide + Reduced thioredoxin => H2O + L-Methionine + Oxidized thioredoxin  (cytosol)
   Genes: WP_085018858.1 or WP_085019026.1 or (WP_085019026.1 and WP_085020790.1) or (WP_085019026.1 and WP_085021217.1)

12. Methionine oxidation 2 (spontaneous)
   Hydrogen peroxide + L-Methionine => H2O + L-methionine-R-sulfoxide  (cytosol)
   Genes: none (spontaneous)

13. L-methionine-R-sulfoxide reductase, EC 1.8.4.14
   L-methionine-R-sulfoxide + Reduced thioredoxin => H2O + L-Methionine + Oxidized thioredoxin  (cytosol)
   Genes: WP_085019026.1

14. Homoserine O-succinyltransferase, EC 2.3.1.46
   L-Homoserine + Succinyl-CoA => CoA + O-Succinyl-L-homoserine  (cytosol)

15. O-succinylhomoserine lyase (H2S), EC 2.5.1.48
   Hydrogen sulfide + O-Succinyl-L-homoserine => H+ + L-Homocysteine + Succinate  (cytosol)
   Genes: WP_085019150.1

Genes: WP_085020113.1, WP_085020171.1, WP_085019150.1, WP_085021423.1, WP_085019751.1, WP_085020824.1, WP_085020341.1, WP_085021260.1, WP_085019752.1, WP_085019536.1, WP_085018858.1, WP_085019026.1, WP_085020790.1, WP_085021217.1